One subsystem of EMBL GEMs Tetrasphaera jenkinsii Ben 74, a genome-scale metabolic model of Tetrasphaera jenkinsii Ben 74: 8 reactions and 1 gene.
The model file names no subsystems; reactions are grouped by the subsystem or pathway that their identifiers have in BiGG, VMH, KEGG or MetaCyc, so a group may be only a fragment of its pathway.

1. 3 Hydroxyacyl ACPCoA Transacylase
   (R)-3-Hydroxydecanoyl-[acyl-carrier protein] + CoA ⇌ Acyl carrier protein + (R)-Hydroxydecanoyl-CoA  (cytosol)

2. 3 Hydroxyacyl ACPCoA Transacylase
   (R)-3-Hydroxydodecanoyl-[acyl-carrier protein] + CoA ⇌ Acyl carrier protein + (R)-3-Hydroxydodecanoyl-CoA  (cytosol)

3. 3 Hydroxyacyl ACPCoA Transacylase
   (R)-3-Hydroxytetradecanoyl-[acyl-carrier protein] + CoA ⇌ Acyl carrier protein + (R)-3-hydroxytetradecanoyl-coa  (cytosol)

4. 3 Hydroxyacyl ACPCoA Transacylase
   (R)-3-Hydroxyoctanoyl-[acyl-carrier protein] + CoA ⇌ Acyl carrier protein + (R)-Hydroxyoctanoyl-CoA  (cytosol)

5. 3R  3 Hydroxyacyl CoANADP oxidoreductase, EC 1.1.1.36
   3-Oxooctanoyl-CoA + H+ + NADPH ⇌ NADP+ + (R)-Hydroxyoctanoyl-CoA  (cytosol)
   Genes: WP_048548610.1

6. 3R  3 Hydroxyacyl CoANADP oxidoreductase, EC 1.1.1.36
   3-Oxotetradecanoyl-CoA + H+ + NADPH ⇌ NADP+ + (R)-3-hydroxytetradecanoyl-coa  (cytosol)
   Genes: WP_048548610.1

7. R  Hydroxyacyl CoANADP oxidoreductase
   3-Oxododecanoyl-CoA + H+ + NADPH ⇌ NADP+ + (R)-3-Hydroxydodecanoyl-CoA  (cytosol)
   Genes: WP_048548610.1

8. 3R  3 Hydroxyacyl CoANADP oxidoreductase, EC 1.1.1.36
   3-Oxodecanoyl-CoA + H+ + NADPH ⇌ NADP+ + (R)-Hydroxydecanoyl-CoA  (cytosol)
   Genes: WP_048548610.1

Subsystem: PHAs Metabolism